Exchange and demand reactions in Lentilactobacillus otakiensis DSM 19908 = JCM 15040
Subsystem of Lactobacillus otakiensis DSM 19908 = JCM 15040 (Tjmoutinho/Lactobacillus), a genome-scale metabolic model of Lentilactobacillus otakiensis DSM 19908 = JCM 15040. It holds 96 reactions.

Boundary reactions, extracellular, both ways: H+; L-methionine R-oxide; Pb; Glycine; L-alanylglycine; ala-L-Thr-L; ala-L-glu-L; Salicin; Cd2+; GLUM; D-Fructose; Glycerol-3-phosphate; H2O; L-Glutamate; Na+; Cu2+; L-Arabinose; D-Mannitol; Cys-Gly; GLCN; NH3; L-Arginine; Ornithine; Maltose; Glycerol; Gly-Met; Phosphate; L-Methionine; Zn2+; ala-L-asp-L; Sucrose; Dulcose; Gly-Phe; D-Serine; L-Serine; Xylose; D-Methionine; N-Acetyl-D-glucosamine; Butyro-betaine; Gly-Cys; Ursin; XAN; Gly-Gln; Allantoin; Sorbitol; D-Alanine; Galactose; Cytosine; Mg; D-Mannose; Thiamin; L-Lysine; BET; Gly-Tyr; fe3; Mn2+; Co2+; ARSENOBETAINE; L-Methionine S-oxide; 2-Oxoglutarate; Hg2+; Ala-Leu; gly-asp-L; D-Glucose; TRHL; HYXN; crotonobetaine; gly-pro-L; Gly-Leu; O2; gly-glu-L; Ala-Gln; Uracil; L-Glutamine; met-L-ala-L; gly-asn-L; K+; LACT; Ala-His; CO2; Cl-; L-Valine; Spermidine; Ca2+; ocdca; dGTP; Heme; 4-Hydroxybenzoate; Sulfate; Riboflavin; Menaquinone 7; L-Isoleucine; Folate; Nicotinamide ribonucleotide; PAN.
Boundary reactions, cytosol, both ways: Biomass.